EMBL GEMs Deinococcus pimensis DSM 21231: Exchange and demand reactions
Organism: Deinococcus pimensis DSM 21231
141 reactions.

Boundary reactions, extracellular space, both ways: (R)-Propane-1,2-diol; (S)-Propane-1,2-diol; D-Glucose; H2O; Meso-2,6-Diaminoheptanedioate; H+; 2-Phosphoglycolate; 3,4-Dihydroxybenzoate; L-Leucine; 3'-AMP; 3'-cmp; 3'-GMP; L-alanine-D-glutamate-meso-2,6-diaminoheptanedioate; 3'-UMP; 4-Aminobenzoate; L-Alanine; Chloride; L-alanine-D-glutamate-meso-2,6-diaminoheptanedioate-D-alanine; 5-Dehydro-D-gluconate; 6-Phospho-D-gluconate; Dextrin; L-Arabinose; Acetoacetate; Acetaldehyde; Choline; Phosphate; Ammonium; Adenine; D-Alanyl-D-alanine; L-Asparagine; D-Alanine; L-Glutamine; L-Threonine; L-Arginine; AMP; Cys-Gly; Maltose; Maltotriose; N-Acetyl-D-glucosamine(anhydrous)N-Acetylmuramic acid; D Arabinose; Fe3+; L-Phenylalanine; Arsenite; Arsenate; Potassium; Cellobiose; Methanol; Alpha Methyl D glucoside; Beta Methylglucoside; Butanesulfonate; Butyrate (n-C4:0); Calcium; Magnesium; Mn2+; Co2+; Zinc; Succinate; CMP; CO2; Cu2+; Cu+; O2; L-Glutamate; Diacetyl; Deoxyadenosine; DAMP; Decanoate (n-C10:0); DCMP; 2-Dehydro-3-deoxy-D-gluconate; DGMP; D-Lactate; Deoxyribose; DTMP; Ethanesulfonate; Fe2+; Fe-enterobactin; Fructoselysine; Fumarate; D-Galactose; Galactitol; D-Glucuronate; Glycerol 3-phosphate; Glycine betaine; Glycolate; Glycogen; GMP; Guanine; Carbonic acid; Hydrogen sulfide; 3-hydroxycinnamic acid; Hexanesulfonate; 4-Hydroxyphenylacetate; Hypoxanthine; Taurine; Indole 3 acetaldehyde; L-Isoleucine; IMP; Myo-Inositol; Isethionate; Lactose; Laminaribiose; Maltoheptaose; Maltotetraose; D-Mannose 6-phosphate; Melibiose; L-Methionine; L Methionine S oxide; Undecaprenyl diphosphate; Methanesulfonate; Nitrite; UMP; Nitric oxide; Undecaprenyl diphosphate galactose-rhamnose-mannose-abequose-acetyl; Octanoate (n-C8:0); Phenylacetic acid; Phthiocerol dimycocerosate A (Mtb); D-O-Phosphoserine; Putrescine; Sulfate; L-Valine; Raffinose; Ribitol; Spermidine; D-Ribose; L-Rhamnose; Salmochelin-S4; D-Sorbitol; Shikimate; Sulfoacetate; L-tartrate; Thiamin; Thymidine; Thymine; Trehalose; Undecaprenyl phosphate; Xanthosine 5'-phosphate; Xanthosine; D-Xylose.
Boundary reactions, cytosol, leaves the system: 4-Hydroxy-benzyl alcohol; 5'-deoxyribose; Heme O.